AGORA2 Streptococcus agalactiae ERR2221173: genome-scale metabolic model of Streptococcus agalactiae ERR2221173 (version 2.01)
AGORA2 reconstructs the metabolism of human-associated microbes: drafts from KBase/ModelSEED refined with the DEMETER pipeline (Heinken et al. 2023, PMID 36658342).

The model has 1056 reactions, 934 metabolites and 573 genes. Metabolites by compartment: cytosol 813, extracellular space 121.

Subsystems (reactions, genes):
- Exchange/demand reaction: 136, 112
- Transport, extracellular: 128, 106
- Glycerophospholipid metabolism: 117, 16
- Fatty acid synthesis: 112, 7
- Nucleotide interconversion: 58, 28
- Cell wall biosynthesis: 47, 21
- Glycolysis/gluconeogenesis: 31, 29
- Pyrimidine synthesis: 23, 17
- Folate metabolism: 22, 12
- Pyruvate metabolism: 19, 22
- Ubiquinone and other terpenoid-quinone biosynthesis: 18, 0
- Peptide metabolism: 18, 2
- Methionine and cysteine metabolism: 17, 12
- Aminosugar metabolism: 16, 14
- Pentose phosphate pathway: 16, 24
- Starch and sucrose metabolism: 15, 5
- Glycine, serine, alanine, and threonine metabolism: 14, 11
- Arginine and proline metabolism: 12, 10
- Valine, leucine, and isoleucine metabolism: 11, 4
- Purine synthesis: 11, 10
- Vitamin B2 metabolism: 11, 9
- NAD metabolism: 11, 10
- Vitamin B12 metabolism: 10, 0
- Pyrimidine catabolism: 10, 7
- Purine catabolism: 9, 8
- Histidine metabolism: 9, 0
- Phenylalanine metabolism: 9, 8
- Fatty acid oxidation: 8, 5
- CoA synthesis: 8, 7
- Reactions with no subsystem: 8, 11
- Pentose and glucuronate interconversions: 7, 7
- Alanine and aspartate metabolism: 7, 6
- Heme synthesis: 7, 1
- Galactose metabolism: 7, 6
- Thiamine metabolism: 7, 6
- Lysine metabolism: 6, 2
- Terpenoid backbone biosynthesis: 6, 3
- Butanoate metabolism: 5, 8
- Cholesterol metabolism: 5, 3
- Squalene and cholesterol synthesis: 5, 5
- Vitamin B6 metabolism: 4, 3
- Propanoate metabolism: 4, 5
- Nucleotide salvage pathway: 4, 4
- Glutathione metabolism: 4, 4
- Fructose and mannose metabolism: 4, 5
- Urea cycle: 4, 2
- Glutamate metabolism: 4, 3
- Tetrahydrobiopterin metabolism: 3, 3
- Citric acid cycle: 3, 0
- Inositol phosphate metabolism: 3, 1
- Benzoate degradation: 2, 2
- Biotin metabolism: 2, 4
- Nucleotide sugar metabolism: 2, 3
- tRNA Charging: 2, 1
- Glyoxylate and dicarboxylate metabolism: 2, 1
- ROS detoxification: 2, 2
- Tryptophan metabolism: 1, 1
- Ascorbate and aldarate metabolism: 1, 1
- Miscellaneous: 1, 1
- Biosynthesis of siderophore group nonribosomal peptides: 1, 1
- Oxidative phosphorylation: 1, 1
- Lipoate metabolism: 1, 2
- Lipopolysaccharide biosynthesis: 1, 1
- Others: 1, 1
- Sulfur metabolism: 1, 2
- Tyrosine metabolism: 1, 2
- Unassigned: 1, 4